Clusters of the STRING functional association network
Organism: Puccinia coronata

Cyclin PHO80-like, and Double-strand break repair via nonhomologous end joining: PCANC_26326 (Ku domain-containing protein); PCANC_24226 (Uncharacterized protein); PCANC_10243 (Protein kinase domain-containing protein); PCANC_06605 (Ku domain-containing protein); PCANC_17407 (Uncharacterized protein); PCANC_18148 (Uncharacterized protein); PCANC_16752 (Uncharacterized protein); PCANC_13967 (SPX domain-containing protein); PCANC_13927 (Ku domain-containing protein); PCANC_09080 (GP-PDE domain-containing protein); PCANC_07143 (POLXc domain-containing protein); PCANC_12722 (CYCLIN domain-containing protein); PCANC_09977 (Uncharacterized protein); PCANC_08923 (Uncharacterized protein); PCANC_07436 (Cyclin N-terminal domain-containing protein); PCANC_04974 (DNA_LIGASE_A3 domain-containing protein); PCANC_04347 (Uncharacterized protein); PCANC_28313 (Uncharacterized protein); PCANC_26013 (Uncharacterized protein); PCANC_12042 (Uncharacterized protein); PCANC_17278 (Uncharacterized protein); PCANC_15073 (Uncharacterized protein); PCANC_14385 (Uncharacterized protein); PCANC_10642 (Uncharacterized protein); PCANC_04828 (Uncharacterized protein); PCANC_07093 (Uncharacterized protein); PCANC_03593 (Uncharacterized protein); PCANC_04775 (Uncharacterized protein); PCANC_04643 (Uncharacterized protein); PCANC_02183 (Protein kinase domain-containing protein); PCANC_03478 (CYCLIN domain-containing protein); PCANC_02389 (Uncharacterized protein); PCANC_01022 (Uncharacterized protein); PCANC_00748 (SPX domain-containing protein); PCANC_01023 (Ku domain-containing protein); PCANC_00588 (Cyclin N-terminal domain-containing protein); PCANC_00264 (DNA_LIGASE_A3 domain-containing protein)
Double-strand break repair via nonhomologous end joining, and Cyclin PHO80-like: PCANC_26326 (Ku domain-containing protein); PCANC_24226 (Uncharacterized protein); PCANC_06605 (Ku domain-containing protein); PCANC_17407 (Uncharacterized protein); PCANC_18148 (Uncharacterized protein); PCANC_13927 (Ku domain-containing protein); PCANC_07143 (POLXc domain-containing protein); PCANC_09977 (Uncharacterized protein); PCANC_04974 (DNA_LIGASE_A3 domain-containing protein); PCANC_04347 (Uncharacterized protein); PCANC_26013 (Uncharacterized protein); PCANC_17278 (Uncharacterized protein); PCANC_15073 (Uncharacterized protein); PCANC_14385 (Uncharacterized protein); PCANC_10642 (Uncharacterized protein); PCANC_07093 (Uncharacterized protein); PCANC_03593 (Uncharacterized protein); PCANC_04775 (Uncharacterized protein); PCANC_04643 (Uncharacterized protein); PCANC_02389 (Uncharacterized protein); PCANC_01022 (Uncharacterized protein); PCANC_01023 (Ku domain-containing protein); PCANC_00264 (DNA_LIGASE_A3 domain-containing protein)
Double-strand break repair via nonhomologous end joining, and Cyclin: PCANC_26326 (Ku domain-containing protein); PCANC_06605 (Ku domain-containing protein); PCANC_18148 (Uncharacterized protein); PCANC_13927 (Ku domain-containing protein); PCANC_07143 (POLXc domain-containing protein); PCANC_09977 (Uncharacterized protein); PCANC_04974 (DNA_LIGASE_A3 domain-containing protein); PCANC_04347 (Uncharacterized protein); PCANC_26013 (Uncharacterized protein); PCANC_17278 (Uncharacterized protein); PCANC_15073 (Uncharacterized protein); PCANC_14385 (Uncharacterized protein); PCANC_10642 (Uncharacterized protein); PCANC_03593 (Uncharacterized protein); PCANC_02389 (Uncharacterized protein); PCANC_01022 (Uncharacterized protein); PCANC_01023 (Ku domain-containing protein); PCANC_00264 (DNA_LIGASE_A3 domain-containing protein)
Double-strand break repair via nonhomologous end joining, and APEX1-Independent Resolution of AP Sites via the Single Nucleotide Replacement Pathway: PCANC_26326 (Ku domain-containing protein); PCANC_06605 (Ku domain-containing protein); PCANC_13927 (Ku domain-containing protein); PCANC_07143 (POLXc domain-containing protein); PCANC_09977 (Uncharacterized protein); PCANC_04974 (DNA_LIGASE_A3 domain-containing protein); PCANC_04347 (Uncharacterized protein); PCANC_15073 (Uncharacterized protein); PCANC_14385 (Uncharacterized protein); PCANC_10642 (Uncharacterized protein); PCANC_03593 (Uncharacterized protein); PCANC_02389 (Uncharacterized protein); PCANC_01023 (Ku domain-containing protein)
Ku70/Ku80, N-terminal alpha/beta, and Nonhomologous end joining complex: PCANC_26326 (Ku domain-containing protein); PCANC_06605 (Ku domain-containing protein); PCANC_13927 (Ku domain-containing protein); PCANC_09977 (Uncharacterized protein); PCANC_15073 (Uncharacterized protein); PCANC_10642 (Uncharacterized protein)
UMP salvage, and Beta-catenin binding: PCANC_25715 (WD_REPEATS_REGION domain-containing protein); PCANC_08527 (Protein kinase domain-containing protein); PCANC_19849 (Uncharacterized protein); PCANC_13408 (Uncharacterized protein); PCANC_03652 (Uncharacterized protein)
SPX domain, and Cyclin PHO80-like: PCANC_10243 (Protein kinase domain-containing protein); PCANC_13967 (SPX domain-containing protein); PCANC_12722 (CYCLIN domain-containing protein); PCANC_08923 (Uncharacterized protein); PCANC_07436 (Cyclin N-terminal domain-containing protein); PCANC_04828 (Uncharacterized protein); PCANC_02183 (Protein kinase domain-containing protein); PCANC_03478 (CYCLIN domain-containing protein); PCANC_00748 (SPX domain-containing protein); PCANC_00588 (Cyclin N-terminal domain-containing protein)
SPX domain, and Cyclin-dependent protein kinase activity: PCANC_10243 (Protein kinase domain-containing protein); PCANC_08923 (Uncharacterized protein); PCANC_04828 (Uncharacterized protein); PCANC_02183 (Protein kinase domain-containing protein); PCANC_00588 (Cyclin N-terminal domain-containing protein)
RAI1-like, and RNA polymerase II termination complex: PCANC_12861 (5'-3' exoribonuclease); PCANC_10422 (RAI1 domain-containing protein); PCANC_17207 (Uncharacterized protein); PCANC_06250 (5'-3' exoribonuclease); PCANC_06292 (RAI1 domain-containing protein)
DNA N-glycosylase activity: NTH1 (Endonuclease III homolog); PCANC_20274 (UDG domain-containing protein); PCANC_13968 (Adenine DNA glycosylase); PCANC_11121 (DNA-(apurinic or apyrimidinic site) lyase); PCANC_10606 (UDG domain-containing protein)
Aspartic peptidase, DDI1-type, and WLM domain: PCANC_28897 (WLM domain-containing protein); PCANC_14522 (Ubiquitin-like domain-containing protein); PCANC_10608 (Uncharacterized protein); PCANC_04665 (Uncharacterized protein); PCANC_02870 (Asp_protease domain-containing protein); PCANC_00335 (WLM domain-containing protein)
Macromolecule depalmitoylation, and Nucleosome assembly: PCANC_27402 (Uncharacterized protein); PCANC_27660 (Abhydrolase_2 domain-containing protein); PCANC_22802 (Uncharacterized protein); PCANC_23437 (Uncharacterized protein); PCANC_17041 (Hydrolase_4 domain-containing protein); PCANC_11816 (HIT-type domain-containing protein); PCANC_16122 (Uncharacterized protein); PCANC_18573 (Abhydrolase_2 domain-containing protein); PCANC_10893 (Uncharacterized protein); PCANC_14708 (Uncharacterized protein); PCANC_08765 (AB hydrolase-1 domain-containing protein); PCANC_12068 (Abhydrolase_2 domain-containing protein); PCANC_09863 (WD_REPEATS_REGION domain-containing protein); PCANC_16820 (Uncharacterized protein); PCANC_02889 (SHNi-TPR domain-containing protein); PCANC_24567 (AB hydrolase-1 domain-containing protein); PCANC_25868 (Uncharacterized protein); PCANC_24553 (Uncharacterized protein); PCANC_22149 (MATH domain-containing protein); PCANC_18855 (Hydrolase_4 domain-containing protein); PCANC_20073 (Uncharacterized protein); PCANC_05687 (WD_REPEATS_REGION domain-containing protein); PCANC_15386 (Abhydrolase_2 domain-containing protein); PCANC_13777 (Uncharacterized protein); PCANC_00880 (Uncharacterized protein); PCANC_01656 (Uncharacterized protein); PCANC_07708 (Hydrolase_4 domain-containing protein); PCANC_07219 (Abhydrolase_2 domain-containing protein); PCANC_04485 (AB hydrolase-1 domain-containing protein); PCANC_05240 (Histone acetyltransferase type B catalytic subunit); PCANC_05369 (Abhydrolase_2 domain-containing protein); PCANC_03246 (SHNi-TPR domain-containing protein); PCANC_02155 (Protein HIR); PCANC_01628 (Uncharacterized protein); PCANC_04707 (Uncharacterized protein); PCANC_04682 (Histone H4); PCANC_04075 (Abhydrolase_2 domain-containing protein); PCANC_01395 (HIT-type domain-containing protein); PCANC_00808 (Histone acetyltransferase type B catalytic subunit); PCANC_00367 (Abhydrolase_2 domain-containing protein)
Nucleosome assembly, and Histone acetylation protein: PCANC_27402 (Uncharacterized protein); PCANC_22802 (Uncharacterized protein); PCANC_16122 (Uncharacterized protein); PCANC_10893 (Uncharacterized protein); PCANC_09863 (WD_REPEATS_REGION domain-containing protein); PCANC_16820 (Uncharacterized protein); PCANC_02889 (SHNi-TPR domain-containing protein); PCANC_25868 (Uncharacterized protein); PCANC_24553 (Uncharacterized protein); PCANC_20073 (Uncharacterized protein); PCANC_05687 (WD_REPEATS_REGION domain-containing protein); PCANC_13777 (Uncharacterized protein); PCANC_00880 (Uncharacterized protein); PCANC_01656 (Uncharacterized protein); PCANC_05240 (Histone acetyltransferase type B catalytic subunit); PCANC_03246 (SHNi-TPR domain-containing protein); PCANC_02155 (Protein HIR); PCANC_01628 (Uncharacterized protein); PCANC_04682 (Histone H4); PCANC_00808 (Histone acetyltransferase type B catalytic subunit)
Nucleosome assembly, and Histone acetylation protein: PCANC_27402 (Uncharacterized protein); PCANC_22802 (Uncharacterized protein); PCANC_16820 (Uncharacterized protein); PCANC_02889 (SHNi-TPR domain-containing protein); PCANC_24553 (Uncharacterized protein); PCANC_20073 (Uncharacterized protein); PCANC_05687 (WD_REPEATS_REGION domain-containing protein); PCANC_00880 (Uncharacterized protein); PCANC_01656 (Uncharacterized protein); PCANC_05240 (Histone acetyltransferase type B catalytic subunit); PCANC_03246 (SHNi-TPR domain-containing protein); PCANC_02155 (Protein HIR); PCANC_01628 (Uncharacterized protein); PCANC_04682 (Histone H4); PCANC_00808 (Histone acetyltransferase type B catalytic subunit)
Mixed, incl. SHNi-TPR, and Histone acetyl transferase HAT1 N-terminus: PCANC_27402 (Uncharacterized protein); PCANC_16820 (Uncharacterized protein); PCANC_02889 (SHNi-TPR domain-containing protein); PCANC_05240 (Histone acetyltransferase type B catalytic subunit); PCANC_03246 (SHNi-TPR domain-containing protein); PCANC_04682 (Histone H4); PCANC_00808 (Histone acetyltransferase type B catalytic subunit)
CAF-1 complex: PCANC_16122 (Uncharacterized protein); PCANC_10893 (Uncharacterized protein); PCANC_09863 (WD_REPEATS_REGION domain-containing protein); PCANC_25868 (Uncharacterized protein); PCANC_13777 (Uncharacterized protein)
Palmitoyl hydrolase activity: PCANC_27660 (Abhydrolase_2 domain-containing protein); PCANC_17041 (Hydrolase_4 domain-containing protein); PCANC_11816 (HIT-type domain-containing protein); PCANC_18573 (Abhydrolase_2 domain-containing protein); PCANC_14708 (Uncharacterized protein); PCANC_12068 (Abhydrolase_2 domain-containing protein); PCANC_18855 (Hydrolase_4 domain-containing protein); PCANC_15386 (Abhydrolase_2 domain-containing protein); PCANC_07708 (Hydrolase_4 domain-containing protein); PCANC_07219 (Abhydrolase_2 domain-containing protein); PCANC_04485 (AB hydrolase-1 domain-containing protein); PCANC_05369 (Abhydrolase_2 domain-containing protein); PCANC_04707 (Uncharacterized protein); PCANC_04075 (Abhydrolase_2 domain-containing protein); PCANC_01395 (HIT-type domain-containing protein); PCANC_00367 (Abhydrolase_2 domain-containing protein)
Palmitoyl hydrolase activity: PCANC_17041 (Hydrolase_4 domain-containing protein); PCANC_11816 (HIT-type domain-containing protein); PCANC_18573 (Abhydrolase_2 domain-containing protein); PCANC_12068 (Abhydrolase_2 domain-containing protein); PCANC_18855 (Hydrolase_4 domain-containing protein); PCANC_15386 (Abhydrolase_2 domain-containing protein); PCANC_07219 (Abhydrolase_2 domain-containing protein); PCANC_05369 (Abhydrolase_2 domain-containing protein); PCANC_04707 (Uncharacterized protein); PCANC_04075 (Abhydrolase_2 domain-containing protein); PCANC_01395 (HIT-type domain-containing protein)
Phospholipase/Carboxylesterase, and pre-snoRNP complex: PCANC_11816 (HIT-type domain-containing protein); PCANC_18573 (Abhydrolase_2 domain-containing protein); PCANC_15386 (Abhydrolase_2 domain-containing protein); PCANC_07219 (Abhydrolase_2 domain-containing protein); PCANC_05369 (Abhydrolase_2 domain-containing protein); PCANC_01395 (HIT-type domain-containing protein)
Conidium formation, and Transcription factor Ste12: PCANC_16903 (HTH APSES-type domain-containing protein); PCANC_09351 (TEA domain-containing protein); PCANC_20365 (GATA-type domain-containing protein); PCANC_10781 (HTH APSES-type domain-containing protein); PCANC_00159 (Uncharacterized protein)
Mixed, incl. H4/H2A histone acetyltransferase complex, and Regulation of TP53 Activity through Acetylation: PCANC_28286 (Enhancer of polycomb-like protein); PCANC_27626 (Uncharacterized protein); PCANC_25123 (HECT domain-containing protein); PCANC_26264 (SANT_DAMP1_like domain-containing protein); PCANC_24726 (Uncharacterized protein); PCANC_26683 (Uncharacterized protein); PCANC_01676 (MRG domain-containing protein); PCANC_21455 (Uncharacterized protein); PCANC_26953 (Uncharacterized protein); PCANC_16838 (MRG domain-containing protein); PCANC_14766 (HSA domain-containing protein); PCANC_13273 (Uncharacterized protein); PCANC_12515 (Uncharacterized protein); PCANC_20157 (Histone acetyltransferase); PCANC_10851 (Uncharacterized protein); PCANC_10840 (Uncharacterized protein); PCANC_14084 (Uncharacterized protein); PCANC_13305 (Uncharacterized protein); PCANC_26729 (Uncharacterized protein); PCANC_20215 (F-box domain-containing protein); PCANC_18577 (FAT domain-containing protein); PCANC_23107 (Histone acetyltransferase); PCANC_19485 (Bromo domain-containing protein); PCANC_23712 (Uncharacterized protein); PCANC_17916 (Enhancer of polycomb-like protein); PCANC_13943 (Uncharacterized protein); PCANC_13286 (Uncharacterized protein); PCANC_16312 (Uncharacterized protein); PCANC_18619 (SNF2_N domain-containing protein); PCANC_17164 (Uncharacterized protein); PCANC_16034 (Uncharacterized protein); PCANC_22174 (Histone acetyltransferase); PCANC_13021 (Uncharacterized protein); PCANC_18370 (Uncharacterized protein); PCANC_11899 (HSA domain-containing protein); PCANC_11145 (Uncharacterized protein); PCANC_11144 (Uncharacterized protein); PCANC_06336 (Histone acetyltransferase); PCANC_09647 (SANT_DAMP1_like domain-containing protein); PCANC_04125 (Histone acetyltransferase); PCANC_05525 (Uncharacterized protein); PCANC_07699 (Rieske domain-containing protein); PCANC_08689 (Uncharacterized protein); PCANC_07518 (Uncharacterized protein); PCANC_09769 (Uncharacterized protein); PCANC_05955 (Uncharacterized protein); PCANC_03793 (HSA domain-containing protein); PCANC_04941 (Uncharacterized protein); PCANC_03715 (Uncharacterized protein); PCANC_02713 (Uncharacterized protein); PCANC_03256 (Uncharacterized protein); PCANC_02052 (Uncharacterized protein); PCANC_04028 (RuvB-like helicase); PCANC_01245 (Uncharacterized protein); PCANC_02823 (Chromatin modification-related protein); PCANC_00001 (Uncharacterized protein); PCANC_00063 (Histone acetyltransferase)
H4/H2A histone acetyltransferase complex, and Regulation of TP53 Activity through Acetylation: PCANC_28286 (Enhancer of polycomb-like protein); PCANC_27626 (Uncharacterized protein); PCANC_25123 (HECT domain-containing protein); PCANC_26264 (SANT_DAMP1_like domain-containing protein); PCANC_24726 (Uncharacterized protein); PCANC_26683 (Uncharacterized protein); PCANC_01676 (MRG domain-containing protein); PCANC_26953 (Uncharacterized protein); PCANC_16838 (MRG domain-containing protein); PCANC_14766 (HSA domain-containing protein); PCANC_13273 (Uncharacterized protein); PCANC_12515 (Uncharacterized protein); PCANC_20157 (Histone acetyltransferase); PCANC_10851 (Uncharacterized protein); PCANC_10840 (Uncharacterized protein); PCANC_14084 (Uncharacterized protein); PCANC_13305 (Uncharacterized protein); PCANC_26729 (Uncharacterized protein); PCANC_20215 (F-box domain-containing protein); PCANC_18577 (FAT domain-containing protein); PCANC_23107 (Histone acetyltransferase); PCANC_19485 (Bromo domain-containing protein); PCANC_17916 (Enhancer of polycomb-like protein); PCANC_13943 (Uncharacterized protein); PCANC_13286 (Uncharacterized protein); PCANC_16312 (Uncharacterized protein); PCANC_18619 (SNF2_N domain-containing protein); PCANC_17164 (Uncharacterized protein); PCANC_16034 (Uncharacterized protein); PCANC_22174 (Histone acetyltransferase); PCANC_13021 (Uncharacterized protein); PCANC_11899 (HSA domain-containing protein); PCANC_11145 (Uncharacterized protein); PCANC_11144 (Uncharacterized protein); PCANC_06336 (Histone acetyltransferase); PCANC_09647 (SANT_DAMP1_like domain-containing protein); PCANC_04125 (Histone acetyltransferase); PCANC_05525 (Uncharacterized protein); PCANC_07699 (Rieske domain-containing protein); PCANC_08689 (Uncharacterized protein); PCANC_07518 (Uncharacterized protein); PCANC_09769 (Uncharacterized protein); PCANC_05955 (Uncharacterized protein); PCANC_03793 (HSA domain-containing protein); PCANC_04941 (Uncharacterized protein); PCANC_03715 (Uncharacterized protein); PCANC_03256 (Uncharacterized protein); PCANC_04028 (RuvB-like helicase); PCANC_01245 (Uncharacterized protein); PCANC_02823 (Chromatin modification-related protein); PCANC_00001 (Uncharacterized protein); PCANC_00063 (Histone acetyltransferase)
H4/H2A histone acetyltransferase complex, and Regulation of TP53 Activity through Acetylation: PCANC_28286 (Enhancer of polycomb-like protein); PCANC_27626 (Uncharacterized protein); PCANC_25123 (HECT domain-containing protein); PCANC_26264 (SANT_DAMP1_like domain-containing protein); PCANC_01676 (MRG domain-containing protein); PCANC_16838 (MRG domain-containing protein); PCANC_14766 (HSA domain-containing protein); PCANC_13273 (Uncharacterized protein); PCANC_12515 (Uncharacterized protein); PCANC_20157 (Histone acetyltransferase); PCANC_10851 (Uncharacterized protein); PCANC_10840 (Uncharacterized protein); PCANC_14084 (Uncharacterized protein); PCANC_13305 (Uncharacterized protein); PCANC_26729 (Uncharacterized protein); PCANC_20215 (F-box domain-containing protein); PCANC_18577 (FAT domain-containing protein); PCANC_23107 (Histone acetyltransferase); PCANC_19485 (Bromo domain-containing protein); PCANC_17916 (Enhancer of polycomb-like protein); PCANC_13943 (Uncharacterized protein); PCANC_13286 (Uncharacterized protein); PCANC_16312 (Uncharacterized protein); PCANC_18619 (SNF2_N domain-containing protein); PCANC_17164 (Uncharacterized protein); PCANC_16034 (Uncharacterized protein); PCANC_22174 (Histone acetyltransferase); PCANC_13021 (Uncharacterized protein); PCANC_11899 (HSA domain-containing protein); PCANC_11145 (Uncharacterized protein); PCANC_11144 (Uncharacterized protein); PCANC_06336 (Histone acetyltransferase); PCANC_09647 (SANT_DAMP1_like domain-containing protein); PCANC_04125 (Histone acetyltransferase); PCANC_05525 (Uncharacterized protein); PCANC_07699 (Rieske domain-containing protein); PCANC_08689 (Uncharacterized protein); PCANC_09769 (Uncharacterized protein); PCANC_05955 (Uncharacterized protein); PCANC_03793 (HSA domain-containing protein); PCANC_04941 (Uncharacterized protein); PCANC_03715 (Uncharacterized protein); PCANC_04028 (RuvB-like helicase); PCANC_01245 (Uncharacterized protein); PCANC_02823 (Chromatin modification-related protein); PCANC_00001 (Uncharacterized protein); PCANC_00063 (Histone acetyltransferase)
H4/H2A histone acetyltransferase complex, and Regulation of TP53 Activity through Acetylation: PCANC_28286 (Enhancer of polycomb-like protein); PCANC_27626 (Uncharacterized protein); PCANC_25123 (HECT domain-containing protein); PCANC_26264 (SANT_DAMP1_like domain-containing protein); PCANC_01676 (MRG domain-containing protein); PCANC_16838 (MRG domain-containing protein); PCANC_14766 (HSA domain-containing protein); PCANC_13273 (Uncharacterized protein); PCANC_12515 (Uncharacterized protein); PCANC_20157 (Histone acetyltransferase); PCANC_10840 (Uncharacterized protein); PCANC_26729 (Uncharacterized protein); PCANC_20215 (F-box domain-containing protein); PCANC_18577 (FAT domain-containing protein); PCANC_23107 (Histone acetyltransferase); PCANC_19485 (Bromo domain-containing protein); PCANC_17916 (Enhancer of polycomb-like protein); PCANC_13943 (Uncharacterized protein); PCANC_13286 (Uncharacterized protein); PCANC_16312 (Uncharacterized protein); PCANC_18619 (SNF2_N domain-containing protein); PCANC_17164 (Uncharacterized protein); PCANC_22174 (Histone acetyltransferase); PCANC_13021 (Uncharacterized protein); PCANC_11899 (HSA domain-containing protein); PCANC_11145 (Uncharacterized protein); PCANC_11144 (Uncharacterized protein); PCANC_06336 (Histone acetyltransferase); PCANC_09647 (SANT_DAMP1_like domain-containing protein); PCANC_04125 (Histone acetyltransferase); PCANC_05525 (Uncharacterized protein); PCANC_07699 (Rieske domain-containing protein); PCANC_08689 (Uncharacterized protein); PCANC_09769 (Uncharacterized protein); PCANC_05955 (Uncharacterized protein); PCANC_03793 (HSA domain-containing protein); PCANC_04941 (Uncharacterized protein); PCANC_04028 (RuvB-like helicase); PCANC_01245 (Uncharacterized protein); PCANC_02823 (Chromatin modification-related protein); PCANC_00001 (Uncharacterized protein); PCANC_00063 (Histone acetyltransferase)
H4/H2A histone acetyltransferase complex, and Regulation of TP53 Activity through Acetylation: PCANC_28286 (Enhancer of polycomb-like protein); PCANC_27626 (Uncharacterized protein); PCANC_25123 (HECT domain-containing protein); PCANC_26264 (SANT_DAMP1_like domain-containing protein); PCANC_01676 (MRG domain-containing protein); PCANC_16838 (MRG domain-containing protein); PCANC_14766 (HSA domain-containing protein); PCANC_13273 (Uncharacterized protein); PCANC_12515 (Uncharacterized protein); PCANC_20157 (Histone acetyltransferase); PCANC_10840 (Uncharacterized protein); PCANC_26729 (Uncharacterized protein); PCANC_20215 (F-box domain-containing protein); PCANC_18577 (FAT domain-containing protein); PCANC_23107 (Histone acetyltransferase); PCANC_19485 (Bromo domain-containing protein); PCANC_17916 (Enhancer of polycomb-like protein); PCANC_13943 (Uncharacterized protein); PCANC_13286 (Uncharacterized protein); PCANC_16312 (Uncharacterized protein); PCANC_17164 (Uncharacterized protein); PCANC_22174 (Histone acetyltransferase); PCANC_13021 (Uncharacterized protein); PCANC_11899 (HSA domain-containing protein); PCANC_11145 (Uncharacterized protein); PCANC_11144 (Uncharacterized protein); PCANC_06336 (Histone acetyltransferase); PCANC_09647 (SANT_DAMP1_like domain-containing protein); PCANC_04125 (Histone acetyltransferase); PCANC_05525 (Uncharacterized protein); PCANC_08689 (Uncharacterized protein); PCANC_09769 (Uncharacterized protein); PCANC_03793 (HSA domain-containing protein); PCANC_04028 (RuvB-like helicase); PCANC_01245 (Uncharacterized protein); PCANC_02823 (Chromatin modification-related protein); PCANC_00063 (Histone acetyltransferase)
H4/H2A histone acetyltransferase complex, and Rpd3L complex: PCANC_28286 (Enhancer of polycomb-like protein); PCANC_27626 (Uncharacterized protein); PCANC_25123 (HECT domain-containing protein); PCANC_26264 (SANT_DAMP1_like domain-containing protein); PCANC_01676 (MRG domain-containing protein); PCANC_16838 (MRG domain-containing protein); PCANC_14766 (HSA domain-containing protein); PCANC_12515 (Uncharacterized protein); PCANC_20157 (Histone acetyltransferase); PCANC_10840 (Uncharacterized protein); PCANC_26729 (Uncharacterized protein); PCANC_20215 (F-box domain-containing protein); PCANC_18577 (FAT domain-containing protein); PCANC_23107 (Histone acetyltransferase); PCANC_19485 (Bromo domain-containing protein); PCANC_17916 (Enhancer of polycomb-like protein); PCANC_16312 (Uncharacterized protein); PCANC_17164 (Uncharacterized protein); PCANC_22174 (Histone acetyltransferase); PCANC_13021 (Uncharacterized protein); PCANC_11899 (HSA domain-containing protein); PCANC_11145 (Uncharacterized protein); PCANC_11144 (Uncharacterized protein); PCANC_09647 (SANT_DAMP1_like domain-containing protein); PCANC_05525 (Uncharacterized protein); PCANC_08689 (Uncharacterized protein); PCANC_09769 (Uncharacterized protein); PCANC_03793 (HSA domain-containing protein); PCANC_04028 (RuvB-like helicase); PCANC_01245 (Uncharacterized protein)
